One subsystem of AGORA2 Corynebacteriumruchotii NCTC10254, a genome-scale metabolic model of Corynebacteriumruchotii NCTC10254, version 2.01: 9 reactions and 7 genes.
Reactions are grouped by the subsystem they have in other AGORA2 strains.

reaction | equation | compartment | EC | gene rule | PMID
NAD Kinase | ATP + NAD+ -> ADP + H+ + NADP+ | cytoplasm | 2.7.1.23 | DR045_RS09850 | -
NAD kinase (dTTP) | dTTP + NAD+ -> dTDP + H+ + NADP+ | cytoplasm | 2.7.1.23 | DR045_RS09850 | -
nicotinamide-nucleotide adenylyltransferase | ATP + H+ + NMN -> NAD+ + Diphosphate | cytoplasm | 2.7.7.1, 2.7.7.18 | DR045_RS01760 | -
NMN phosphatase | ADP + H+ + NMN -> ATP + N-Ribosylnicotinamide | cytoplasm | 3.1.3.2 | DR045_RS01760 | -
nicotinamidase | H2O + Nicotinamide -> Nicotinate + Ammonium | cytoplasm | 3.5.1.19 | DR045_RS12490 | -
NAPRTase | H+ + Nicotinate + 5-Phospho-alpha-D-ribose 1-diphosphate -> Nicotinate D-ribonucleotide + Diphosphate | cytoplasm | 2.4.2.11 | DR045_RS11940 | -
Nicotinate-Nucleotide Adenylyltransferase | ATP + H+ + Nicotinate D-ribonucleotide -> Deamino-NAD+ + Diphosphate | cytoplasm | 2.7.7.1, 2.7.7.18 | DR045_RS12125 | -
NAD synthase (nh3) | ATP + Deamino-NAD+ + Ammonium -> AMP + H+ + NAD+ + Diphosphate | cytoplasm | 6.3.1.5, 6.3.5.1 | DR045_RS11880 | -
Nicotinate-nucleotide dimethylbenzimidazole phosphoribosyltransferase | 5,6-Dimethylbenzimidazole + Nicotinate D-ribonucleotide -> N1-(5-Phospho-alpha-D-ribosyl)-5,6-dimethylbenzimidazole + H+ + Nicotinate | cytoplasm | 2.4.2.21 | DR045_RS04785 | -

Subsystem: NAD metabolism